Regulon: Lus10005281.g targets
Species: Linum usitatissimum
Database: PlantRegMap
Method: promoter motif matches that lie in conserved elements or pass the FunTFBS conservation filter

Targets with a functional binding site (FunTFBS) (573):
Lus10005019.g, Lus10015569.g, Lus10025283.g, Lus10013350.g, Lus10042589.g, Lus10022724.g, Lus10042591.g, Lus10000844.g, Lus10008515.g, Lus10028592.g, Lus10005379.g, Lus10041424.g, Lus10007488.g, Lus10034012.g, Lus10031826.g, Lus10020898.g, Lus10018549.g, Lus10024025.g, Lus10003128.g, Lus10009065.g, Lus10012051.g, Lus10022356.g, Lus10005975.g, Lus10019277.g, Lus10031953.g,
Lus10037611.g, Lus10028685.g, Lus10031316.g, Lus10002185.g, Lus10028754.g, Lus10042327.g, Lus10014174.g, Lus10019021.g, Lus10026856.g, Lus10007679.g, Lus10016797.g, Lus10021839.g, Lus10038888.g, Lus10012431.g, Lus10015993.g, Lus10034830.g, Lus10021069.g, Lus10039875.g, Lus10033262.g, Lus10040658.g, Lus10042557.g, Lus10018131.g, Lus10042584.g, Lus10010990.g, Lus10038426.g,
Lus10028393.g, Lus10038953.g, Lus10030012.g, Lus10005106.g, Lus10009351.g, Lus10017493.g, Lus10023077.g, Lus10020762.g, Lus10027974.g, Lus10017616.g, Lus10001265.g, Lus10002314.g, Lus10004978.g, Lus10032341.g, Lus10024643.g, Lus10019038.g, Lus10040812.g, Lus10023705.g, Lus10009021.g, Lus10037073.g, Lus10019973.g, Lus10019348.g, Lus10043129.g, Lus10034642.g, Lus10015187.g,
Lus10019961.g, Lus10014325.g, Lus10036319.g, Lus10015468.g, Lus10007924.g, Lus10004294.g, Lus10037708.g, Lus10028511.g, Lus10025816.g, Lus10021231.g, Lus10014014.g, Lus10029870.g, Lus10016834.g, Lus10004807.g, Lus10016217.g, Lus10007854.g, Lus10007180.g, Lus10010450.g, Lus10036801.g, Lus10013922.g, Lus10019821.g, Lus10038776.g, Lus10018449.g, Lus10007037.g, Lus10002861.g,
Lus10014319.g, Lus10021340.g, Lus10008166.g, Lus10008405.g, Lus10002476.g, Lus10017193.g, Lus10021790.g, Lus10016985.g, Lus10034643.g, Lus10024143.g, Lus10039158.g, Lus10022046.g, Lus10004386.g, Lus10029042.g, Lus10010256.g, Lus10018709.g, Lus10010872.g, Lus10041467.g, Lus10023920.g, Lus10029991.g, Lus10026035.g, Lus10042484.g, Lus10003620.g, Lus10025898.g, Lus10004328.g,
Lus10039045.g, Lus10018863.g, Lus10041811.g, Lus10025518.g, Lus10022789.g, Lus10031929.g, Lus10019240.g, Lus10041884.g, Lus10012657.g, Lus10009764.g, Lus10028299.g, Lus10006640.g, Lus10020390.g, Lus10020290.g, Lus10020393.g, Lus10027281.g, Lus10007760.g, Lus10035607.g, Lus10040232.g, Lus10007321.g, Lus10018695.g, Lus10008732.g, Lus10023751.g, Lus10023707.g, Lus10000381.g,
Lus10016751.g, Lus10027990.g, Lus10002835.g, Lus10030600.g, Lus10041750.g, Lus10011860.g, Lus10023871.g, Lus10028699.g, Lus10018771.g, Lus10031827.g, Lus10013334.g, Lus10011577.g, Lus10014835.g, Lus10023889.g, Lus10039752.g, Lus10039517.g, Lus10035393.g, Lus10023846.g, Lus10004974.g, Lus10036498.g, Lus10021495.g, Lus10020311.g, Lus10015800.g, Lus10039234.g, Lus10008817.g,
Lus10029731.g, Lus10014093.g, Lus10013849.g, Lus10038795.g, Lus10027863.g, Lus10019252.g, Lus10024405.g, Lus10040030.g, Lus10004973.g, Lus10029071.g, Lus10027309.g, Lus10023141.g, Lus10021088.g, Lus10020669.g, Lus10006987.g, Lus10032435.g, Lus10037815.g, Lus10019374.g, Lus10000492.g, Lus10022045.g, Lus10019034.g, Lus10014001.g, Lus10035685.g, Lus10024855.g, Lus10001781.g,
Lus10042915.g, Lus10011346.g, Lus10007522.g, Lus10004091.g, Lus10041258.g, Lus10041727.g, Lus10028661.g, Lus10029760.g, Lus10033570.g, Lus10035204.g, Lus10003675.g, Lus10003051.g, Lus10028957.g, Lus10002854.g, Lus10014821.g, Lus10014395.g, Lus10003249.g, Lus10026583.g, Lus10003490.g, Lus10038077.g, Lus10001663.g, Lus10006590.g, Lus10041050.g, Lus10028589.g, Lus10018247.g,
Lus10019451.g, Lus10004326.g, Lus10026027.g, Lus10006953.g, Lus10015014.g, Lus10026001.g, Lus10005244.g, Lus10004312.g, Lus10013712.g, Lus10016661.g, Lus10004400.g, Lus10039065.g, Lus10022300.g, Lus10024912.g, Lus10030451.g, Lus10026980.g, Lus10002186.g, Lus10040757.g, Lus10010529.g, Lus10007965.g, Lus10006351.g, Lus10023801.g, Lus10031267.g, Lus10009442.g, Lus10042268.g,
Lus10031540.g, Lus10006717.g, Lus10029893.g, Lus10006749.g, Lus10018394.g, Lus10014391.g, Lus10004543.g, Lus10031529.g, Lus10019902.g, Lus10017532.g, Lus10011505.g, Lus10020875.g, Lus10029326.g, Lus10037638.g, Lus10037072.g, Lus10018181.g, Lus10018246.g, Lus10028861.g, Lus10013717.g, Lus10017811.g, Lus10022811.g, Lus10013593.g, Lus10006991.g, Lus10016745.g, Lus10043189.g,
Lus10035148.g, Lus10013918.g, Lus10039449.g, Lus10008025.g, Lus10023192.g, Lus10031240.g, Lus10041494.g, Lus10004124.g, Lus10024792.g, Lus10031004.g, Lus10015377.g, Lus10002221.g, Lus10036562.g, Lus10043067.g, Lus10024625.g, Lus10006664.g, Lus10029905.g, Lus10019133.g, Lus10027812.g, Lus10034022.g, Lus10038256.g, Lus10018393.g, Lus10041291.g, Lus10023702.g, Lus10006069.g,
Lus10006304.g, Lus10003664.g, Lus10000390.g, Lus10000924.g, Lus10008872.g, Lus10024310.g, Lus10025338.g, Lus10020289.g, Lus10029743.g, Lus10037172.g, Lus10030030.g, Lus10014823.g, Lus10003480.g, Lus10025669.g, Lus10037175.g, Lus10042082.g, Lus10030679.g, Lus10031706.g, Lus10023305.g, Lus10007858.g, Lus10010945.g, Lus10019814.g, Lus10042559.g, Lus10027886.g, Lus10019903.g,
Lus10012970.g, Lus10010709.g, Lus10026335.g, Lus10011732.g, Lus10025150.g, Lus10009659.g, Lus10022854.g, Lus10018894.g, Lus10036534.g, Lus10014079.g, Lus10020652.g, Lus10029289.g, Lus10011670.g, Lus10007791.g, Lus10007954.g, Lus10011802.g, Lus10024878.g, Lus10029194.g, Lus10007544.g, Lus10039816.g, Lus10030601.g, Lus10012344.g, Lus10041456.g, Lus10040418.g, Lus10034798.g,
Lus10012808.g, Lus10031400.g, Lus10034633.g, Lus10027504.g, Lus10006385.g, Lus10025548.g, Lus10001162.g, Lus10028712.g, Lus10013931.g, Lus10037700.g, Lus10038165.g, Lus10026696.g, Lus10024768.g, Lus10007168.g, Lus10028600.g, Lus10034257.g, Lus10043384.g, Lus10043205.g, Lus10005518.g, Lus10029368.g, Lus10009812.g, Lus10007925.g, Lus10012895.g, Lus10020748.g, Lus10012782.g,
Lus10001815.g, Lus10026904.g, Lus10025670.g, Lus10009517.g, Lus10031892.g, Lus10010162.g, Lus10036754.g, Lus10007888.g, Lus10030379.g, Lus10010528.g, Lus10040808.g, Lus10034551.g, Lus10009453.g, Lus10042978.g, Lus10007162.g, Lus10019506.g, Lus10006111.g, Lus10014164.g, Lus10035273.g, Lus10031864.g, Lus10030815.g, Lus10000499.g, Lus10025688.g, Lus10026614.g, Lus10035513.g,
Lus10024169.g, Lus10010820.g, Lus10021004.g, Lus10035411.g, Lus10022911.g, Lus10007495.g, Lus10034349.g, Lus10038206.g, Lus10005597.g, Lus10025502.g, Lus10032277.g, Lus10011062.g, Lus10039265.g, Lus10037297.g, Lus10026155.g, Lus10002814.g, Lus10000691.g, Lus10011572.g, Lus10022336.g, Lus10006829.g, Lus10036039.g, Lus10005641.g, Lus10039856.g, Lus10015687.g, Lus10041593.g,
Lus10041554.g, Lus10014677.g, Lus10011637.g, Lus10024183.g, Lus10040633.g, Lus10014417.g, Lus10025149.g, Lus10018818.g, Lus10019321.g, Lus10019540.g, Lus10011124.g, Lus10029768.g, Lus10013667.g, Lus10043395.g, Lus10007323.g, Lus10028787.g, Lus10021432.g, Lus10016822.g, Lus10005331.g, Lus10010020.g, Lus10005041.g, Lus10000859.g, Lus10003940.g, Lus10005429.g, Lus10004496.g,
Lus10004283.g, Lus10010150.g, Lus10023129.g, Lus10041455.g, Lus10016111.g, Lus10013352.g, Lus10025059.g, Lus10029957.g, Lus10008401.g, Lus10041726.g, Lus10042909.g, Lus10015415.g, Lus10031013.g, Lus10003250.g, Lus10001221.g, Lus10029574.g, Lus10018623.g, Lus10035386.g, Lus10033129.g, Lus10011504.g, Lus10005114.g, Lus10011851.g, Lus10009854.g, Lus10022791.g, Lus10010813.g,
Lus10006871.g, Lus10011665.g, Lus10027804.g, Lus10028313.g, Lus10003885.g, Lus10029273.g, Lus10021511.g, Lus10016163.g, Lus10023971.g, Lus10020282.g, Lus10007652.g, Lus10006133.g, Lus10035647.g, Lus10018024.g, Lus10037710.g, Lus10033971.g, Lus10033502.g, Lus10000333.g, Lus10000375.g, Lus10011800.g, Lus10016934.g, Lus10018712.g, Lus10008959.g, Lus10022560.g, Lus10015728.g,
Lus10005357.g, Lus10032003.g, Lus10040780.g, Lus10020068.g, Lus10039101.g, Lus10022301.g, Lus10008782.g, Lus10004401.g, Lus10002789.g, Lus10023757.g, Lus10038850.g, Lus10022431.g, Lus10018893.g, Lus10019822.g, Lus10039977.g, Lus10020596.g, Lus10040096.g, Lus10028656.g, Lus10017041.g, Lus10003648.g, Lus10000968.g, Lus10027733.g, Lus10039825.g, Lus10011862.g, Lus10022015.g,
Lus10037705.g, Lus10023949.g, Lus10008238.g, Lus10008016.g, Lus10028361.g, Lus10024324.g, Lus10001218.g, Lus10021631.g, Lus10006561.g, Lus10039322.g, Lus10004095.g, Lus10025209.g, Lus10040008.g, Lus10019046.g, Lus10034119.g, Lus10040883.g, Lus10007021.g, Lus10032262.g, Lus10023800.g, Lus10019628.g, Lus10011590.g, Lus10041776.g, Lus10037239.g, Lus10028281.g, Lus10032545.g,
Lus10021396.g, Lus10030951.g, Lus10012803.g, Lus10035006.g, Lus10008628.g, Lus10003570.g, Lus10039363.g, Lus10028073.g, Lus10031288.g, Lus10035224.g, Lus10007253.g, Lus10009686.g, Lus10007600.g, Lus10017385.g, Lus10016676.g, Lus10018206.g, Lus10012826.g, Lus10027360.g, Lus10000937.g, Lus10035570.g, Lus10002853.g, Lus10039299.g, Lus10008408.g
